A KEGG organism pathway
Organism: Cutibacterium modestum (Prokaryotes > Bacteria > Actinomycetota > Cutibacterium)
Projected from a reference pathway through KEGG orthologs, so not all of it need apply to this organism.

[Reaction sequence 1]
1) L-Serine => O-Acetyl-L-serine. L-Serine + Acetyl-CoA <=> O-Acetyl-L-serine + CoA (R00586, EC 2.3.1.30). Catalysed by serine O-acetyltransferase: BCB70_09555.
2) O-Acetyl-L-serine + Hydrogen sulfide => L-Cysteine. O-Acetyl-L-serine + Hydrogen sulfide <=> L-Cysteine + Acetate (R00897, EC 2.5.1.47). Catalysed by cysteine synthase: BCB70_01360.

[Further reactions]
  O-Succinyl-L-homoserine + Hydrogen sulfide => Succinate + L-Homocysteine. O-Succinyl-L-homoserine + Hydrogen sulfide <=> L-Homocysteine + Succinate (R01288, EC 2.5.1.48). Catalysed by cystathionine gamma-synthase: BCB70_04565.
  L-Homoserine => O-Succinyl-L-homoserine. Succinyl-CoA + L-Homoserine <=> CoA + O-Succinyl-L-homoserine (R01777, EC 2.3.1.46). Catalysed by homoserine O-acetyltransferase/O-succinyltransferase: BCB70_02700.

This pathway is Sulfur metabolism - Cutibacterium modestum.
KEGG pathway prl00920
Class: Metabolism > Energy metabolism

[Modules complete in this genome]
  Cysteine biosynthesis, serine => cysteine (M00021)
